Regulon: NAC032 targets
Species: Arabidopsis thaliana
Database: PlantRegMap
Transcription factor gene: AT1G77450

Targets from ChIP-seq or literature (418):
AT1G77570, AT4G35985, AT4G32680, ZF3, AT1G27480, AT5G02025, NRPD1A, DEG14, RPT2b, WRKY54, AT3G52220, AT4G09500, AT1G14060, XTH4, AT3G20870, MBD4, FRO3, AT3G07110, AT2G18210, AT1G60750, AT2G22942, AT4G19985, AT4G02620, CYP705A19, CB5-E,
CYP714A1, IMPA-9, AT5G15802, AT2G22650, UGT73C7, AT4G32530, AT4G21310, AT3G52250, GAD5, HB40, AT3G52670, HEC2, AT2G44360, AT2G20920, AT2G44065, AT5G23950, MIOX1, AT1G11210, ZFP3, BEE1, AT4G14230, AT2G36770, AT5G49665, AT1G26330, NUP1,
AT5G63900, AT2G05920, PDC2, AT4G33400, EXO70B2, AT5G37010, WAKL1, AT1G78480, AT4G26370, CYP705A9, AT1G11900, CDF1, PDX1.2, AT4G29570, RACK1B_AT, AT4G29530, LUT2, AT5G41270, EMB2453, AT5G66090, AT2G17360, MDAR1, AT3G45310, AT2G32020, AT1G80910,
AT2G30945, CXE13, AT2G24290, COG0212, FD1, AT3G18210, VDAC4, AT2G46160, CYP81H1, ILR2, AT5G41970, AT1G30090, AT5G10820, PGLP2, AT5G20790, AT5G58840, PSKR1, ATSPO11-1, AT3G10880, AT2G20725, AT4G14370, IAA19, TPC1, AT4G02630, AT5G62560,
WRKY12, RPL12-A, GER2, AT2G40980, AT1G14070, LQY1, HON5, AT5G01420, MSRA5, RPF1, UP6, ERF10, BIL4, AT3G14067, MAT3, MGT1, NRAMP3, AT1G03030, AT3G26820, ACT8, AT3G23550, GSTU3, AT1G45170, LSU3, TOM3,
AT3G61790, UBC14, AT1G50020, AT1G19930, AT5G52820, AT5G56800, AT5G02530, AT5G40180, AT3G27884, AT2G22660, BBX32, CGL1, AT5G03710, AT2G25200, CYP72A8, AT3G21320, AT5G48290, EXO70H7, AT1G70950, QUL1, AT1G78922, AAE5, AT3G27809, AT1G73050, AT4G09750,
AT4G20320, AT1G62600, AT3G47020, AT1G02260, BIP2, AT1G73750, XYP1, RAD23A, ALAAT2, ABCG18, DUF6, U2A', AT5G22460, AT2G16660, AT1G76740, AT3G46280, AT5G64910, MEF8S, AT2G34930, AT2G22100, AT2G38800, AT1G75580, ABCF1, MYB305, CXE5,
AT4G16490, TIC40, AT5G02860, WRKY33, AT1G33475, AT5G22608, AT2G21500, MTO2, AT1G72855, AT1G70350, UKL5, VHA-C3, MRL1, AT1G72250, AT2G45030, scpl10, AT5G02021, AT2G02680, CRK3, GLB3, PUB14, HDH, AT1G51540, AT2G27660, CRK29,
AT5G38520, AT4G38545, AT4G35980, AT2G43030, TCP11, DSS1(V), AT5G45660, AOAT2, AT3G22850, AT3G03060, GA3OX1, AT2G40860, AT1G50000, AT5G05480, AT3G20650, AT4G10910, AT2G20142, AT4G24370, ADH1, AT1G77550, AT2G42450, AT1G15180, AT5G49950, AOX1A, AT5G64400,
AT5G47170, EIF4A-2, AT5G45020, DPB2, SPDS1, GONST4, AT1G72490, AT1G71070, AT2G47090, AT1G14185, CRK36, AT1G76220, BZIP61, PFC1, AT3G14750, NADP-ME4, AT5G63410, AT1G19210, AT3G62630, AT3G50430, YUC1, ARI8, emb1974, AT5G44490, FUS9,
AT3G02320, AT3G60050, AT1G05910, DML1, AT2G36350, AT5G48657, LOG4, AT1G62590, AT1G44820, AT2G19350, AT1G35250, AT4G01865, AT4G15240, AT3G50190, AT4G32190, scpl29, AT4G31330, AT4G38550, ACHT2, AT5G51400, AT4G29520, UNE5, ROPGEF7, MIR167d, AT4G36390,
NIK3, AT3G03620, RLP7, AT3G49950, AT5G49220, AT2G17140, AT1G26900, AT5G36925, AT4G23460, ABCC9, HSF3, AT1G16740, AT3G12830, TRE1, PEX3, PSBO2, ACT7, AT3G09320, AT1G32690, FRU, AT3G08600, EMB1290, AT2G24130, AT3G16840, AT3G55960,
AT1G01225, EDA11, SPHK1, AT2G39260, AT3G56120, CSP41A, BZIP49, AT5G16375, AIG2L, PIMT1, ACC2, GK-1, CYP96A1, AT3G15358, AT3G12510, RPL12-C, AT5G02440, PFK6, AT5G15320, CCX4, AT4G11350, LPA3, AT4G31070, AT3G58940, ESE3,
BZIP24, PUM23, MEE67, AT1G01640, PAP27, CLF, MYB36, LBD31, MSS1, AT5G39890, AT5G01300, ICL, STT3A, GATL6, AT1G55240, AT3G61410, AT3G26580, CRT1b, MPK2, AT4G02465, AT1G31410, AT1G09421, MIR168b, AT1G07830, AT5G54970,
NS1, AT2G21510, AT4G34840, EMB3012, PPa6, AT5G65260, RAD5, ORA59, BBX13, AT1G73810, AT3G03130, AT1G25375, ILL3, AT5G46900, AT1G35350, AT1G15165, RABA4a, EXPA14, AT2G44525, AT4G12050, GulLO2, LHY, AT1G48200, AN, PWP2,
AT5G19430, AT1G71110, AT1G72900, MT1B, DIC3, GAUT9, AT1G01760, SPPL1, AT1G75490, EMB1793, TRP1, AT2G22120, AT1G04778, DiT1, PUT1, RLP54, AT4G13710, AT5G27650, bZIP, NET2D, XTH14, CENP-C, AT1G21680, AT2G27200, AT2G33510,
AT3G57350, AT5G06220, AT5G27730, AT1G52640, PIE1, MKS1, AT1G27180, THFS, PTAC18, AT5G10830, AT1G78910, AT3G56290, VIP3, AT1G15175, AT4G24380, DFL1, AT3G09860, AT1G17620
